MapMan bin: Nutrient uptake > metal homeostasis > copper > uptake transport
Species: Triticum aestivum
Database: MapMan bin assignment (PLAZA 5.0)
Identifier: 25.4.3.2
Parent bin: Nutrient uptake > metal homeostasis > copper
Child terms with annotated genes: Nutrient uptake > metal homeostasis > copper > uptake transport > copper transporter (COPT) (12); Nutrient uptake > metal homeostasis > copper > uptake transport > copper chaperone (CCH) (6)

Nutrient uptake > metal homeostasis > copper > uptake transport > copper transporter (COPT) (12):
- LOC123074815 (copper transporter 3)
- LOC123189170 (copper transporter 6)
- LOC123107058 (copper transporter 5.1)
- LOC123049107 (copper transporter 4-like)
- LOC123049373 (copper transporter 6-like)
- TraesCS5B03G0557600
- LOC123124804 (copper transporter 5.1)
- LOC123041386 (copper transporter 6)
- LOC123188205 (copper transporter 4)
- LOC123041104 (copper transporter 4-like)
- TraesCS3B03G0864800
- LOC123062192 (copper transporter 3)

Nutrient uptake > metal homeostasis > copper > uptake transport > copper chaperone (CCH) (6):
LOC123147771, LOC123148856, LOC123160737, LOC123167505, TraesCS7B03G0683100, TraesCS7D03G0810000
